Pathway: Aminoacyl-tRNA biosynthesis - Kingella kingae
KEGG pathway kki00970
Organism: Kingella kingae (Prokaryotes > Bacteria > Betaproteobacteria > Kingella)
Derived from the reference map by orthology, which does not show that the pathway is active here.
Only part of this genome's gene assignments is listed here.
Class: Genetic Information Processing > Translation

Reactions:
L-Tyrosine => L-Tyrosyl-tRNA(Tyr). ATP + L-Tyrosine + tRNA(Tyr) <=> AMP + Diphosphate + L-Tyrosyl-tRNA(Tyr) (R02918, EC 6.1.1.1). Catalysed by tyrosyl-tRNA synthetase: tyrS (KKKWG1_1254).
L-Alanine => L-Alanyl-tRNA. ATP + L-Alanine + tRNA(Ala) <=> AMP + Diphosphate + L-Alanyl-tRNA (R03038, EC 6.1.1.7). Catalysed by alanyl-tRNA synthetase: alaS (KKKWG1_1974).
L-Arginine => L-Arginyl-tRNA(Arg). ATP + L-Arginine + tRNA(Arg) <=> AMP + Diphosphate + L-Arginyl-tRNA(Arg) (R03646, EC 6.1.1.19). Catalysed by arginyl-tRNA synthetase: argS (KKKWG1_1240).
L-Asparaginyl-tRNA(Asn) => L-Aspartyl-tRNA(Asn). L-Asparaginyl-tRNA(Asn) + L-Glutamate + Orthophosphate + ADP <=> L-Aspartyl-tRNA(Asn) + L-Glutamine + ATP + H2O (R04212, EC 6.3.5.6). Catalysed by aspartyl-tRNA(Asn)/glutamyl-tRNA(Gln) amidotransferase subunit A: gatA (KKKWG1_1969); aspartyl-tRNA(Asn)/glutamyl-tRNA(Gln) amidotransferase subunit B: gatB (KKKWG1_0802); aspartyl-tRNA(Asn)/glutamyl-tRNA(Gln) amidotransferase subunit C: gatC (KKKWG1_1968).
L-Cysteine => L-Cysteinyl-tRNA(Cys). ATP + L-Cysteine + tRNA(Cys) <=> AMP + Diphosphate + L-Cysteinyl-tRNA(Cys) (R03650, EC 6.1.1.16). Catalysed by cysteinyl-tRNA synthetase: cysS (KKKWG1_0111).
L-Glutamine => Glutaminyl-tRNA. ATP + L-Glutamine + tRNA(Gln) <=> AMP + Diphosphate + Glutaminyl-tRNA (R03652, EC 6.1.1.18). Catalysed by glutaminyl-tRNA synthetase: glnS (KKKWG1_2241).
Glutaminyl-tRNA => L-Glutamyl-tRNA(Gln). Glutaminyl-tRNA + L-Glutamate + Orthophosphate + ADP <=> L-Glutamyl-tRNA(Gln) + L-Glutamine + ATP + H2O (R03905, EC 6.3.5.7). Catalysed by aspartyl-tRNA(Asn)/glutamyl-tRNA(Gln) amidotransferase subunit A: gatA; aspartyl-tRNA(Asn)/glutamyl-tRNA(Gln) amidotransferase subunit B: gatB; aspartyl-tRNA(Asn)/glutamyl-tRNA(Gln) amidotransferase subunit C: gatC.
Glycine => Glycyl-tRNA(Gly). ATP + Glycine + tRNA(Gly) <=> AMP + Diphosphate + Glycyl-tRNA(Gly) (R03654, EC 6.1.1.14). Catalysed by glycyl-tRNA synthetase alpha chain: glyQ (KKKWG1_1000); glycyl-tRNA synthetase beta chain: glyS (KKKWG1_1484).
L-Histidine => L-Histidyl-tRNA(His). ATP + L-Histidine + tRNA(His) <=> AMP + Diphosphate + L-Histidyl-tRNA(His) (R03655, EC 6.1.1.21). Catalysed by histidyl-tRNA synthetase: hisS (KKKWG1_1381).
L-Isoleucine => L-Isoleucyl-tRNA(Ile). ATP + L-Isoleucine + tRNA(Ile) <=> AMP + Diphosphate + L-Isoleucyl-tRNA(Ile) (R03656, EC 6.1.1.5). Catalysed by isoleucyl-tRNA synthetase: ileS (KKKWG1_0291).
L-Leucine => L-Leucyl-tRNA. ATP + L-Leucine + tRNA(Leu) <=> AMP + Diphosphate + L-Leucyl-tRNA (R03657, EC 6.1.1.4). Catalysed by leucyl-tRNA synthetase: leuS (KKKWG1_2183).
L-Lysine => L-Lysyl-tRNA. ATP + L-Lysine + tRNA(Lys) <=> AMP + Diphosphate + L-Lysyl-tRNA (R03658, EC 6.1.1.6). Catalysed by lysyl-tRNA synthetase, class II: lysU (KKKWG1_0427).
L-Methionine => L-Methionyl-tRNA. ATP + L-Methionine + tRNA(Met) <=> AMP + Diphosphate + L-Methionyl-tRNA (R03659, EC 6.1.1.10). Catalysed by methionyl-tRNA synthetase: metG (KKKWG1_1722).
L-Methionyl-tRNA + 10-Formyltetrahydrofolate <=> Tetrahydrofolate + N-Formylmethionyl-tRNA (R03940, EC 2.1.2.9). Catalysed by methionyl-tRNA formyltransferase: fmt (KKKWG1_1069).
L-Phenylalanine => L-Phenylalanyl-tRNA(Phe). ATP + L-Phenylalanine + tRNA(Phe) <=> AMP + Diphosphate + L-Phenylalanyl-tRNA(Phe) (R03660, EC 6.1.1.20). Catalysed by phenylalanyl-tRNA synthetase alpha chain: pheS (KKKWG1_0032); phenylalanyl-tRNA synthetase beta chain: pheT (KKKWG1_0025).
L-Proline => L-Prolyl-tRNA(Pro). ATP + L-Proline + tRNA(Pro) <=> AMP + Diphosphate + L-Prolyl-tRNA(Pro) (R03661, EC 6.1.1.15). Catalysed by prolyl-tRNA synthetase: proS (KKKWG1_1778).
L-Serine => L-Seryl-tRNA(Ser). ATP + L-Serine + tRNA(Ser) <=> AMP + Diphosphate + L-Seryl-tRNA(Ser) (R03662, EC 6.1.1.11). Catalysed by seryl-tRNA synthetase: serS (KKKWG1_1617).
L-Threonine => L-Threonyl-tRNA(Thr). ATP + L-Threonine + tRNA(Thr) <=> AMP + Diphosphate + L-Threonyl-tRNA(Thr) (R03663, EC 6.1.1.3). Catalysed by threonyl-tRNA synthetase: thrS (KKKWG1_1338).
L-Tryptophan => L-Tryptophanyl-tRNA(Trp). ATP + L-Tryptophan + tRNA(Trp) <=> AMP + Diphosphate + L-Tryptophanyl-tRNA(Trp) (R03664, EC 6.1.1.2). Catalysed by tryptophanyl-tRNA synthetase: trpS (KKKWG1_1112).
L-Valine => L-Valyl-tRNA(Val). ATP + L-Valine + tRNA(Val) <=> AMP + Diphosphate + L-Valyl-tRNA(Val) (R03665, EC 6.1.1.9). Catalysed by valyl-tRNA synthetase: valS (KKKWG1_0080).
L-Aspartate => L-Aspartyl-tRNA(Asp). tRNA(Asp) + L-Aspartate + ATP <=> L-Aspartyl-tRNA(Asp) + Diphosphate + AMP (R05577, EC 6.1.1.12). Catalysed by aspartyl-tRNA synthetase: aspS (KKKWG1_1165).
L-Glutamate => L-Glutamyl-tRNA(Glu). tRNA(Glu) + L-Glutamate + ATP <=> L-Glutamyl-tRNA(Glu) + Diphosphate + AMP (R05578, EC 6.1.1.17). Catalysed by glutamyl-tRNA synthetase: gltX (KKKWG1_1151).
L-Serine => L-Seryl-tRNA(Sec). ATP + L-Serine + tRNA(Sec) <=> AMP + Diphosphate + L-Seryl-tRNA(Sec) (R08218, EC 6.1.1.11). Catalysed by seryl-tRNA synthetase: serS.

Other genes on the map:
KKKWG1_tRNA2: tRNA-Arg [K14219]
KKKWG1_tRNA18: tRNA-Gln [K14223]
KKKWG1_tRNA36: tRNA-Leu [K14228]
KKKWG1_tRNA8: tRNA-Trp [K14235]
